Organism: Bifidobacterium vansinderenii. Proteins placed by automatic annotation (unreviewed entries).

Other members. Genes: Tam10B_0933 (A0A229VZI3)

Pathway: sucrose metabolism (glycan biosynthesis) in Bifidobacterium vansinderenii.
